A KEGG organism pathway
Organism: Acidithiobacillus thiooxidans (Prokaryotes > Bacteria > other Pseudomonadota > Acidithiobacillus)
Derived from the reference map by orthology, which does not show that the pathway is active here.

Reaction sequence 1
1) D-Fructose 6-phosphate => D-Glucosamine 6-phosphate. L-Glutamine + D-Fructose 6-phosphate <=> L-Glutamate + D-Glucosamine 6-phosphate (R00768, EC 2.6.1.16). Catalysed by glutamine---fructose-6-phosphate transaminase (isomerizing): glmS (GCD22_00055).
2) D-Glucosamine 6-phosphate <=> alpha-D-Glucosamine 1-phosphate. alpha-D-Glucosamine 1-phosphate <=> D-Glucosamine 6-phosphate (R02060, EC 5.4.2.10). Catalysed by phosphoglucosamine mutase: glmM (GCD22_00565).
3) alpha-D-Glucosamine 1-phosphate => N-Acetyl-alpha-D-glucosamine 1-phosphate. Acetyl-CoA + alpha-D-Glucosamine 1-phosphate <=> CoA + N-Acetyl-alpha-D-glucosamine 1-phosphate (R05332, EC 2.3.1.157). Catalysed by bifunctional UDP-N-acetylglucosamine pyrophosphorylase / glucosamine-1-phosphate N-acetyltransferase: glmU (GCD22_00054).
4) N-Acetyl-alpha-D-glucosamine 1-phosphate => UDP-N-acetyl-alpha-D-glucosamine. UTP + N-Acetyl-alpha-D-glucosamine 1-phosphate <=> Diphosphate + UDP-N-acetyl-alpha-D-glucosamine (R00416, EC 2.7.7.23). Catalysed by bifunctional UDP-N-acetylglucosamine pyrophosphorylase / glucosamine-1-phosphate N-acetyltransferase: glmU.
5) UDP-N-acetyl-alpha-D-glucosamine => UDP-N-acetyl-3-(1-carboxyvinyl)-D-glucosamine. Phosphoenolpyruvate + UDP-N-acetyl-alpha-D-glucosamine <=> UDP-N-acetyl-3-(1-carboxyvinyl)-D-glucosamine + Orthophosphate (R00660, EC 2.5.1.7). Catalysed by UDP-N-acetylglucosamine 1-carboxyvinyltransferase: murA (GCD22_00192).
6) UDP-N-acetyl-3-(1-carboxyvinyl)-D-glucosamine => UDP-N-acetylmuramate. UDP-N-acetylmuramate + NAD+ <=> UDP-N-acetyl-3-(1-carboxyvinyl)-D-glucosamine + NADH + H+ (R03191, EC 1.3.1.98). Catalysed by UDP-N-acetylmuramate dehydrogenase: murB (GCD22_00296). Alternatively: UDP-N-acetylmuramate + NADP+ <=> UDP-N-acetyl-3-(1-carboxyvinyl)-D-glucosamine + NADPH + H+ (R03192, EC 1.3.1.98). Catalysed by UDP-N-acetylmuramate dehydrogenase: murB.

Reaction sequence 2
1) alpha-D-Glucose => alpha-D-Glucose 6-phosphate. ATP + alpha-D-Glucose <=> ADP + alpha-D-Glucose 6-phosphate (R01786, EC 2.7.1.2). Catalysed by glucokinase: glcK (GCD22_03421).
2) alpha-D-Glucose 6-phosphate <=> D-Glucose 1-phosphate. D-Glucose 1-phosphate <=> alpha-D-Glucose 6-phosphate (R00959, EC 5.4.2.2). Catalysed by phosphoglucomutase: pgm (GCD22_03039).
3) D-Glucose 1-phosphate <=> UDP-glucose. UTP + D-Glucose 1-phosphate <=> Diphosphate + UDP-glucose (R00289, EC 2.7.7.9). Catalysed by UTP--glucose-1-phosphate uridylyltransferase: gtaB (GCD22_00538), yngB (GCD22_02113), yngB (GCD22_02112).

Reaction sequence 3
1) D-Fructose 6-phosphate <=> D-Mannose 6-phosphate. D-Mannose 6-phosphate <=> D-Fructose 6-phosphate (R00772, EC 5.3.1.8). Catalysed by mannose-1-phosphate guanylyltransferase / mannose-6-phosphate isomerase: xanB (GCD22_02396).
2) D-Mannose 6-phosphate <=> D-Mannose 1-phosphate (R01818, EC 5.4.2.8). Catalysed by phosphomannomutase: rfbK (GCD22_01288).
3) D-Mannose 1-phosphate <=> GDP-mannose. GTP + D-Mannose 1-phosphate <=> Diphosphate + GDP-mannose (R00885, EC 2.7.7.13). Catalysed by mannose-1-phosphate guanylyltransferase / mannose-6-phosphate isomerase: xanB.

Reaction sequence 4
1) UDP-glucose => UDP-glucuronate. UDP-glucose + H2O + 2 NAD+ <=> UDP-glucuronate + 2 NADH + 2 H+ (R00286, EC 1.1.1.22). Catalysed by UDPglucose 6-dehydrogenase: udg (GCD22_01048).
2) UDP-glucuronate <=> UDP-D-galacturonate (R01385, EC 5.1.3.6). Catalysed by UDP-glucuronate 4-epimerase: unknown (GCD22_01403).

Reaction sequence 5 (genes listed for only part of it)
1) 1,6-Anhydro-N-acetyl-beta-muramate => N-Acetylmuramic acid 6-phosphate. ATP + 1,6-Anhydro-N-acetyl-beta-muramate + H2O <=> ADP + N-Acetylmuramic acid 6-phosphate (R12755, EC 2.7.1.170). Catalysed by anhydro-N-acetylmuramic acid kinase: anmK (GCD22_00253).
2) N-Acetylmuramic acid 6-phosphate => N-Acetylmuramate. Reaction R11785. No gene is listed for this step.
3) N-Acetylmuramate => N-Acetylmuramic acid alpha-1-phosphate. N-Acetylmuramate + ATP <=> N-Acetylmuramic acid alpha-1-phosphate + ADP (R11024, EC 2.7.1.221). Catalysed by N-acetylmuramate 1-kinase: amgK (GCD22_00198).
4) N-Acetylmuramic acid alpha-1-phosphate => UDP-N-acetylmuramate. N-Acetylmuramic acid alpha-1-phosphate + UTP <=> UDP-N-acetylmuramate + Diphosphate (R11025, EC 2.7.7.99). Catalysed by N-acetyl-alpha-D-muramate 1-phosphate uridylyltransferase: murU (GCD22_00199).

Further reactions
- UDP-glucose <=> UDP-alpha-D-galactose (R00291, EC 5.1.3.2). Catalysed by UDP-glucose 4-epimerase: galE (GCD22_03560), GCD22_02996.
- N-Acetyl-D-glucosamine => N-Acetyl-alpha-D-glucosamine 1-phosphate. N-Acetyl-D-glucosamine + ATP <=> N-Acetyl-alpha-D-glucosamine 1-phosphate + ADP (R08968, EC 2.7.1.162, 2.7.1.-). Catalysed by N-acetylmuramate 1-kinase: amgK.
- Chitobiose => N-Acetyl-D-glucosamine. Chitobiose + H2O <=> 2 N-Acetyl-D-glucosamine (R00022, EC 3.2.1.52). Catalysed by beta-N-acetylhexosaminidase: nagZ (GCD22_03405).
- alpha-D-Glucose 6-phosphate <=> beta-D-Fructose 6-phosphate (R02740, EC 5.3.1.9). Catalysed by glucose-6-phosphate isomerase: pgi (GCD22_03521), pgi (GCD22_01594).
- alpha-D-Glucose 6-phosphate <=> D-Fructose 6-phosphate (R13199, EC 5.3.1.9). Catalysed by glucose-6-phosphate isomerase: pgi.
- D-Glucose 1-phosphate <=> ADP-glucose. ATP + D-Glucose 1-phosphate <=> Diphosphate + ADP-glucose (R00948, EC 2.7.7.27). Catalysed by glucose-1-phosphate adenylyltransferase: glgC (GCD22_03418).
- D-Mannose => D-Mannose 6-phosphate. Protein N(pi)-phospho-L-histidine + D-Mannose <=> Protein histidine + D-Mannose 6-phosphate (R02630, EC 2.7.1.191). Catalysed by mannose PTS system EIIA component: GCD22_00212.
- D-Fructose => D-Fructose 6-phosphate. ATP + D-Fructose <=> ADP + D-Fructose 6-phosphate (R00760, EC 2.7.1.4). Catalysed by fructokinase: iolC (GCD22_01373).

Other genes on the map
- gmd (GCD22_00852): GDP-mannose 4,6-dehydratase [K01711; EC 4.2.1.47]
- gmd (GCD22_02378): GDP-mannose 4,6-dehydratase [K01711; EC 4.2.1.47]
- tld (GCD22_00851): epimerase [K22252; EC 1.1.1.135]
- tld (GCD22_02377): epimerase [K22252; EC 1.1.1.135]
- ascD (GCD22_00340): CDP-6-deoxy-delta-3,4-glucoseen reductase [K00523; EC 1.17.1.1]
- mimB (GCD22_02682): (Fe-S)-binding protein [K00523; EC 1.17.1.1]
- mimB (GCD22_02895): (Fe-S)-binding protein [K00523; EC 1.17.1.1]
- xylA (GCD22_01562): (Fe-S)-binding protein [K00523; EC 1.17.1.1]

The pathway described above: Amino sugar and nucleotide sugar metabolism - Acidithiobacillus thiooxidans
KEGG pathway atx00520
Class: Metabolism > Glycan biosynthesis and metabolism

Modules complete in this genome
- UDP-Glc biosynthesis, Glc => UDP-Glc (M00549)
- UDP-GlcNAc biosynthesis, prokaryotes, Fru-6P => UDP-GlcNAc (M00909)
- UDP-MurNAc biosynthesis, Fru-6P => UDP-MurNAc (M00995)
- UDP-GlcA/GalA biosynthesis, UDP-Glc => UDP-GlcA => UDP-GalA (M00999)
- GDP-Man biosynthesis, Fru-6P => GDP-Man (M01000)
